# LOC107423122 targets

Organism: Ziziphus jujuba
Source: PlantRegMap
Method: promoter motif matches that lie in conserved elements or pass the FunTFBS conservation filter

Targets with a functional binding site (FunTFBS) (31):
LOC107403546, LOC107403622, LOC107403851, LOC107404760, LOC107406408, LOC107406957, LOC107410820, LOC107411587, LOC107411694, LOC107411695, LOC107413381, LOC107413529, LOC107414211, LOC107414306, LOC107416009, LOC107417012, LOC107417180, LOC107417637, LOC107419789, LOC107425517, LOC107426299, LOC107429130, LOC107430812, LOC107430869, LOC107431838,
LOC107431864, LOC107434290, LOC107434332, LOC107435096, LOC107435328, LOC107435438

Targets with a motif in a conserved element (108):
LOC107410972 LOC107415829 LOC107428168 LOC107406786 LOC107435416 LOC107429964 LOC107411454 LOC107428581 LOC107431411 LOC107434908 LOC107425896 LOC107411417 LOC107410285 LOC107417632 LOC107433638 LOC107418420 LOC107406089 LOC107403577 LOC107420419 LOC107422158 LOC107415640 LOC107433455 LOC107417095 LOC107416733 LOC107433979
LOC107417511 LOC107416336 LOC107424898 LOC107435422 LOC107427581 LOC107417215 LOC107414230 LOC107423321 LOC107424224 LOC107414457 LOC107420332 LOC107404841 LOC107435148 LOC107431455 LOC107424478 LOC107429014 LOC107427831 LOC107434136 LOC107411000 LOC107414900 LOC107428342 LOC107432195 LOC107413944 LOC107430261 LOC107416736
LOC107411161 LOC107415370 LOC107410299 LOC107429865 LOC107405039 LOC107421435 LOC107433917 LOC107415671 LOC107406798 LOC107428517 LOC107411777 LOC107422646 LOC107419912 LOC107405504 LOC107410830 LOC107421930 LOC107426643 LOC107413509 LOC107410958 LOC107412119 LOC107411477 LOC107412509 LOC107410973 LOC107413527 LOC107416986
LOC107413164 LOC107419736 LOC107423735 LOC107418267 LOC107422647 LOC107418030 LOC107407163 LOC107412740 LOC107426371 LOC107426501 LOC107404806 LOC107426645 LOC107432457 LOC107434146 LOC107420051 LOC107427220 LOC107433032 LOC107425032 LOC107419891 LOC107406696 LOC107419811 LOC107407240 LOC107410706 LOC107425783 LOC107433053
LOC107415240 LOC107423108 LOC107413196 LOC107418415 LOC107424527 LOC107404534 LOC107420159 LOC107432417

Product: heat stress transcription factor A-6b
